Anaplerotic Reactions in Streptacidiphilus rugosus AM 16
Subsystem of EMBL GEMs Streptacidiphilus rugosus AM 16, a genome-scale metabolic model of Streptacidiphilus rugosus AM 16. It holds 7 reactions and 8 genes.
The model file names no subsystems; reactions are grouped by the subsystem or pathway that their identifiers have in BiGG, VMH, KEGG or MetaCyc, so a group may be only a fragment of its pathway.

1. Malate synthase, EC 2.3.3.9
   Acetyl-CoA + Glyoxylate + H2O => Coenzyme A + H+ + L-Malate  (cytosol)
   Genes: WP_084713613.1

2. Malic enzyme (NAD), EC 1.1.1.39
   L-Malate + Nicotinamide adenine dinucleotide => CO2 + Nicotinamide adenine dinucleotide - reduced + Pyruvate  (cytosol)
   Genes: WP_037607804.1

3. Malic enzyme (NADP), EC 1.1.1.40
   L-Malate + Nicotinamide adenine dinucleotide phosphate => CO2 + Nicotinamide adenine dinucleotide phosphate - reduced + Pyruvate  (cytosol)
   Genes: WP_037605406.1 or WP_037607804.1

4. Inorganic diphosphatase, EC 3.6.1.1
   H2O + Diphosphate => H+ + 2 Phosphate  (cytosol)
   Genes: WP_037602146.1 or WP_037608104.1 or WP_084715283.1

5. Inorganic triphosphatase, EC 3.6.1.25
   H2O + Inorganic triphosphate => H+ + Phosphate + Diphosphate  (cytosol)
   Genes: WP_037608104.1

6. Phosphoenolpyruvate carboxylase, EC 4.1.1.31
   CO2 + H2O + Phosphoenolpyruvate => H+ + Oxaloacetate + Phosphate  (cytosol)
   Genes: WP_037608150.1

7. Phosphoenolpyruvate carboxykinase, EC 4.1.1.49
   ATP + Oxaloacetate => ADP + CO2 + Phosphoenolpyruvate  (cytosol)
   Genes: WP_037610927.1